Phytohormone action > jasmonic acid > conjugation and degradation > SAM-dependent carboxyl methyltransferase (JMT)
Solanum lycopersicum, MapMan bin assignment (MapMan store resource 539)

Identifier: 11.7.3.1
Parent bin: Phytohormone action > jasmonic acid > conjugation and degradation

Genes assigned to this bin (1):
- LOC101264819 (probable jasmonic acid carboxyl methyltransferase 2)
